# Photosynthesis > calvin cycle > ribulose-1,5-bisphosphat carboxylase/oxygenase (RuBisCo) activity > RuBisCo regulation > carboxy-D-arabinitol-1-phosphatase (CA1PP)

Organism: Fragaria vesca
Source: MapMan bin assignment (PLAZA 5.0)

Genes assigned to this bin (1):
- FvH4_3g24210

Identifier: 1.2.1.3.4
Parent bin: Photosynthesis > calvin cycle > ribulose-1,5-bisphosphat carboxylase/oxygenase (RuBisCo) activity > RuBisCo regulation
